Organism: Oryza alta
Source: MapMan bin assignment (PLAZA 5.0)

Component (4):
GWHGAZTO023094, GWHGAZTO007624, GWHGAZTO059976, GWHGAZTO001526

Component ATG2 (4):
GWHGAZTO037951, GWHGAZTO060939, GWHGAZTO037952, GWHGAZTO008642

Component ATG18 (15):
GWHGAZTO021207 GWHGAZTO053412 GWHGAZTO082003 GWHGAZTO059123 GWHGAZTO005419 GWHGAZTO092994 GWHGAZTO045515 GWHGAZTO057763 GWHGAZTO083669 GWHGAZTO006798 GWHGAZTO092993 GWHGAZTO072815 GWHGAZTO041054 GWHGAZTO032952 GWHGAZTO034780

MapMan bin: Protein homeostasis > autophagy > phagophore expansion > membrane shuttling > ATG9-2-18 membrane-recruiting complex
Identifier: 19.3.3.5.1
Parent bin: Protein homeostasis > autophagy > phagophore expansion > membrane shuttling
Child terms with annotated genes: Protein homeostasis > autophagy > phagophore expansion > membrane shuttling > ATG9-2-18 membrane-recruiting complex > component ATG9 (4); Protein homeostasis > autophagy > phagophore expansion > membrane shuttling > ATG9-2-18 membrane-recruiting complex > component ATG2 (4); Protein homeostasis > autophagy > phagophore expansion > membrane shuttling > ATG9-2-18 membrane-recruiting complex > component ATG18 (15)
